MapMan bin: Cell division > cell cycle organisation > cell cycle control > CYCLIN-dependent protein kinase inhibitor activities
Species: Glycine max
Database: MapMan bin assignment (MapMan store resource 533)
Identifier: 13.2.1.3
Parent bin: Cell division > cell cycle organisation > cell cycle control
Child terms with annotated genes: Cell division > cell cycle organisation > cell cycle control > CYCLIN-dependent protein kinase inhibitor activities > inhibitor (KRP/ICK) (9); Cell division > cell cycle organisation > cell cycle control > CYCLIN-dependent protein kinase inhibitor activities > inhibitor (SIM) (31)

Cell division > cell cycle organisation > cell cycle control > CYCLIN-dependent protein kinase inhibitor activities > inhibitor (KRP/ICK) (9):
LOC100782379, LOC547744, LOC100817219, LOC100306496, LOC547962, LOC548057, LOC100781000, LOC547743, LOC100782146

Cell division > cell cycle organisation > cell cycle control > CYCLIN-dependent protein kinase inhibitor activities > inhibitor (SIM) (31):
- glyma.03g138300
- LOC100803779 (cyclin-dependent protein kinase inhibitor SMR6)
- glyma.15g038800
- LOC100806243 (uncharacterized LOC100806243)
- glyma.19g141300
- glyma.13g335500
- LOC100527492 (uncharacterized LOC100527492)
- LOC102663550 (cyclin-dependent protein kinase inhibitor SMR9)
- LOC102664626 (cyclin-dependent protein kinase inhibitor SMR9)
- LOC100793468 (cyclin-dependent protein kinase inhibitor SMR11)
- glyma.13g102100
- LOC100785545 (uncharacterized LOC100785545)
- glyma.15g168400
- glyma.17g057000
- glyma.02g248800
- glyma.14g067700
- glyma.15g036500
- LOC100820224 (cyclin-dependent protein kinase inhibitor SMR6)
- LOC100790537 (cyclin-dependent protein kinase inhibitor SMR6)
- LOC100802380 (uncharacterized LOC100802380)
- glyma.18g177800
- LOC100801316 (cyclin-dependent protein kinase inhibitor SMR6)
- LOC100787501 (cyclin-dependent protein kinase inhibitor SMR6)
- LOC102665011 (cyclin-dependent protein kinase inhibitor SMR12)
- glyma.07g133800
- LOC100804534 (cyclin-dependent protein kinase inhibitor SMR1)
- glyma.12g082800
- glyma.02g182300
- LOC100785771 (uncharacterized LOC100785771)
- LOC100799997 (cyclin-dependent protein kinase inhibitor SMR6)
- glyma.11g191500
